Glyoxylate and dicarboxylate metabolism in Hoeflea sp. IMCC20628
Subsystem of KBase model GCF_001011155.1, a genome-scale metabolic model of Hoeflea sp. IMCC20628. It holds 16 reactions and 25 genes.
The model file names no subsystems; reactions are grouped by the subsystem or pathway that their identifiers have in BiGG, VMH, KEGG or MetaCyc, so a group may be only a fragment of its pathway.

1. (R)-Glycerate:NAD+ oxidoreductase, EC 1.1.1.60
   NAD + Glycerate ⇌ NADH + H+ + Tartronate semialdehyde  (cytosol)
   Genes: IMCC20628_RS07065 and IMCC20628_RS22280

2. hydroxypyruvate aldose-ketose-isomerase, EC 5.3.1.22
   Hydroxypyruvate ⇌ Tartronate semialdehyde  (cytosol)
   Genes: IMCC20628_RS21985

3. (R)-Glycerate:NADP+ oxidoreductase, EC 1.1.1.60
   NADP + Glycerate ⇌ NADPH + H+ + Tartronate semialdehyde  (cytosol)
   Genes: IMCC20628_RS07065 and IMCC20628_RS22280

4. isocitrate glyoxylate-lyase (succinate-forming), EC 4.1.3.1
   Isocitrate ⇌ Succinate + Glyoxalate  (cytosol)
   Genes: IMCC20628_RS16795

5. Glycolate:NADP+ oxidoreductase, EC 1.1.1.26, 1.1.1.79
   NADP + Glycolate ⇌ NADPH + Glyoxalate + H+  (cytosol)
   Genes: IMCC20628_RS19170

6. Glycolate:NAD+ oxidoreductase, EC 1.1.1.26, 1.1.1.29, 1.1.99.14
   NAD + Glycolate ⇌ NADH + Glyoxalate + H+  (cytosol)
   Genes: IMCC20628_RS19170

7. aldehyde dehydrogenase (glyoxylate, NAD)
   H2O + NAD + Glyoxalate ⇌ NADH + 2 H+ + Oxalate  (cytosol)
   Genes: IMCC20628_RS20420 and IMCC20628_RS23420 and IMCC20628_RS07565 and IMCC20628_RS20235 and IMCC20628_RS23990 and IMCC20628_RS02680 and IMCC20628_RS20035 and IMCC20628_RS22080

8. 4-hydroxy-2-oxoglutarate glyoxylate-lyase (pyruvate-forming), EC 4.1.3.16, 4.1.3.42
   4-Hydroxy-2-oxoglutarate ⇌ Pyruvate + Glyoxalate  (cytosol)
   Genes: IMCC20628_RS01435

9. (3S)-3-carboxy-3-hydroxypropanoyl-CoA glyoxylate-lyase (acetyl-CoA-forming), EC 4.1.3.24
   Malyl-CoA ⇌ Acetyl-CoA + Glyoxalate  (cytosol)
   Genes: IMCC20628_RS00635

10. (R)-3-Hydroxybutanoyl-CoA:NADP+ oxidoreductase, EC 1.1.1.36
   NADP + (R)-3-Hydroxybutanoyl-CoA ⇌ NADPH + H+ + Acetoacetyl-CoA  (cytosol)
   Genes: IMCC20628_RS22120

11. hydrogen-peroxide:hydrogen-peroxide oxidoreductase, EC 1.11.1.21, 1.11.1.6
   2 H2O2 → 2 H2O + O2  (cytosol)
   Genes: IMCC20628_RS00765 and IMCC20628_RS01020

12. 10-Formyltetrahydrofolate amidohydrolase, EC 3.5.1.10
   H2O + 10-Formyltetrahydrofolate → Formate + H+ + Tetrahydrofolate  (cytosol)
   Genes: IMCC20628_RS16250

13. Formate:NAD+ oxidoreductase, EC 1.17.1.9, 1.2.1.2
   NAD + Formate → NADH + CO2  (cytosol)
   Genes: IMCC20628_RS11940 or IMCC20628_RS16260

14. 2-Phosphoglycolate phosphohydrolase, EC 3.1.3.18
   H2O + 2-Phosphoglycolate → Phosphate + Glycolate  (cytosol)
   Genes: IMCC20628_RS06775 and IMCC20628_RS13710 and IMCC20628_RS07515

15. Glycolate:oxygen 2-oxidoreductase, EC 1.1.3.15
   O2 + Glycolate → H2O2 + Glyoxalate  (cytosol)
   Genes: IMCC20628_RS15070

16. glycolaldehyde:NAD+ oxidoreductase, EC 1.2.1.21
   H2O + NAD + Glycolaldehyde → NADH + 2 H+ + Glycolate  (cytosol)

Genes: IMCC20628_RS07065, IMCC20628_RS22280, IMCC20628_RS16795, IMCC20628_RS19170, IMCC20628_RS21985, IMCC20628_RS22120, IMCC20628_RS20420, IMCC20628_RS23420, IMCC20628_RS07565, IMCC20628_RS20235, IMCC20628_RS23990, IMCC20628_RS02680, IMCC20628_RS20035, IMCC20628_RS22080, IMCC20628_RS00765, IMCC20628_RS01020, IMCC20628_RS15070, IMCC20628_RS01435, IMCC20628_RS16250, IMCC20628_RS11940, IMCC20628_RS16260, IMCC20628_RS06775, IMCC20628_RS13710, IMCC20628_RS07515, IMCC20628_RS00635